One subsystem of EMBL GEMs Nocardia donostiensis W9944, a genome-scale metabolic model of Nocardia donostiensis W9944: 36 reactions and 37 genes.
The model file names no subsystems; reactions are grouped by the subsystem or pathway that their identifiers have in BiGG, VMH, KEGG or MetaCyc, so a group may be only a fragment of its pathway.

1. Acetylornithine deacetylase, EC 3.5.1.16
   N2-Acetyl-L-ornithine + H2O → Acetate + Ornithine  (cytosol)
   Genes: WP_077117541.1

2. Ornithine carbamoyltransferase, EC 2.1.3.3
   Carbamoyl phosphate + Ornithine ⇌ L-Citrulline + H+ + Phosphate  (cytosol)
   Genes: WP_077121739.1

3. Argininosuccinate synthase, EC 6.3.4.5
   L-Aspartate + ATP + L-Citrulline → AMP + N(omega)-(L-Arginino)succinate + H+ + Diphosphate  (cytosol)
   Genes: WP_077121733.1

4. Argininosuccinate lyase, EC 4.3.2.1
   N(omega)-(L-Arginino)succinate ⇌ L-Arginine + Fumarate  (cytosol)
   Genes: WP_077121731.1

5. Arginine decarboxylase, EC 4.1.1.19
   L-Arginine + H+ → Agmatine + CO2  (cytosol)
   Genes: WP_077117413.1 or WP_081513759.1 or WP_081514845.1

6. Agmatinase, EC 3.5.3.11
   Agmatine + H2O → Putrescine + Urea  (cytosol)
   Genes: WP_077115201.1

7. Putrescine Transaminase, EC 2.6.1.82
   2-Oxoglutarate + Putrescine → 4-Aminobutanal + L-Glutamate  (cytosol)
   Genes: WP_077118040.1

8. Aminobutyraldehyde dehydrogenase, EC 1.2.1.3
   4-Aminobutanal + H2O + Nicotinamide adenine dinucleotide → 4-Aminobutanoate + 2 H+ + Nicotinamide adenine dinucleotide - reduced  (cytosol)
   Genes: WP_081514789.1 or WP_081515039.1

9. 4-aminobutyrate transaminase, EC 2.6.1.19
   4-Aminobutanoate + 2-Oxoglutarate → L-Glutamate + Succinic semialdehyde  (cytosol)
   Genes: WP_077118040.1 or WP_081512250.1

10. N-acetylglutamate synthase, EC 2.3.1.1
   Acetyl-CoA + L-Glutamate → N-Acetyl-L-glutamate + Coenzyme A + H+  (cytosol)
   Genes: WP_077117993.1 or WP_077121745.1

11. Acetylglutamate kinase, EC 2.7.2.8
   N-Acetyl-L-glutamate + ATP → N-Acetyl-L-glutamyl 5-phosphate + ADP  (cytosol)
   Genes: WP_077121743.1

12. N-acetyl-g-glutamyl-phosphate reductase, EC 1.2.1.38
   N-Acetyl-L-glutamate 5-semialdehyde + Nicotinamide adenine dinucleotide phosphate + Phosphate ⇌ N-Acetyl-L-glutamyl 5-phosphate + H+ + Nicotinamide adenine dinucleotide phosphate - reduced  (cytosol)
   Genes: WP_077121747.1

13. Acetylornithine transaminase, EC 2.6.1.11
   N2-Acetyl-L-ornithine + 2-Oxoglutarate ⇌ N-Acetyl-L-glutamate 5-semialdehyde + L-Glutamate  (cytosol)
   Genes: WP_077121741.1

14. N-acetylornithine deacetylase
   N-Acetyl-L-glutamate 5-semialdehyde + H2O → Acetate + L-Glutamate 5-semialdehyde  (cytosol)
   Genes: WP_077117541.1

15. L-glutamate 5-semialdehyde dehydratase (spontaneous)
   L-Glutamate 5-semialdehyde → 1-Pyrroline-5-carboxylate + H+ + H2O  (cytosol)
   Genes: none (spontaneous)

16. 1-pyrroline-5-carboxylate dehydrogenase, EC 1.5.1.12
   1-Pyrroline-5-carboxylate + 2 H2O + Nicotinamide adenine dinucleotide → L-Glutamate + H+ + Nicotinamide adenine dinucleotide - reduced  (cytosol)
   Genes: WP_081513192.1

17. Glutamate 5-kinase, EC 2.7.2.11
   ATP + L-Glutamate → ADP + L-Glutamate 5-phosphate  (cytosol)
   Genes: WP_077120663.1

18. Glutamate-5-semialdehyde dehydrogenase, EC 1.2.1.41
   L-Glutamate 5-phosphate + H+ + Nicotinamide adenine dinucleotide phosphate - reduced → L-Glutamate 5-semialdehyde + Nicotinamide adenine dinucleotide phosphate + Phosphate  (cytosol)
   Genes: WP_077120669.1

19. Glutamate 5 semialdehyde dehydrogenase, EC 1.2.1.41
   L-Glutamate 5-phosphate + H+ + Nicotinamide adenine dinucleotide - reduced → L-Glutamate 5-semialdehyde + Nicotinamide adenine dinucleotide + Phosphate  (cytosol)
   Genes: WP_077120669.1

20. 2-keto-4-methylthiobutyrate transamination, EC 2.6.1.5, 2.6.1.57
   L-Glutamate + 2-keto-4-methylthiobutyrate → 2-Oxoglutarate + L-Methionine  (cytosol)
   Genes: WP_081514557.1

21. Pyrroline-5-carboxylate reductase, EC 1.5.1.2
   1-Pyrroline-5-carboxylate + 2 H+ + Nicotinamide adenine dinucleotide phosphate - reduced → Nicotinamide adenine dinucleotide phosphate + L-Proline  (cytosol)
   Genes: WP_077119519.1

22. Proline dehydrogenase, EC 1.5.99.8
   Flavin adenine dinucleotide oxidized + L-Proline → 1-Pyrroline-5-carboxylate + Flavin adenine dinucleotide reduced + H+  (cytosol)
   Genes: WP_081512601.1

23. Pyrroline-5-carboxylate reductase(nadh), EC 1.5.99.8
   1-Pyrroline-5-carboxylate + 2 H+ + Nicotinamide adenine dinucleotide - reduced → Nicotinamide adenine dinucleotide + L-Proline  (cytosol)
   Genes: WP_077119519.1

24. Succinate-semialdehyde dehydrogenase (NAD), EC 1.2.1.24
   H2O + Nicotinamide adenine dinucleotide + Succinic semialdehyde → 2 H+ + Nicotinamide adenine dinucleotide - reduced + Succinate  (cytosol)
   Genes: WP_081514663.1 or WP_081514789.1

25. Succinate-semialdehyde dehydrogenase (NADP), EC 1.2.1.79
   H2O + Nicotinamide adenine dinucleotide phosphate + Succinic semialdehyde → 2 H+ + Nicotinamide adenine dinucleotide phosphate - reduced + Succinate  (cytosol)
   Genes: WP_077114908.1 or WP_077115323.1 or WP_081514595.1 or WP_081514663.1 or WP_081514789.1 or WP_081514944.1 or WP_081515000.1

26. Spermidine synthase, EC 2.5.1.16
   S-Adenosylmethioninamine + Putrescine → 5-Methylthioadenosine + H+ + Spermidine  (cytosol)
   Genes: WP_081513757.1

27. 5  methylthioadenosine phosphorylase, EC 2.4.2.28
   5-Methylthioadenosine + Phosphate → Adenine + 5-Methylthio-5-deoxy-D-ribose 1-phosphate  (cytosol)
   Genes: WP_077114490.1

28. 5-methylthioribose-1-phosphate isomerase, EC 5.3.1.23
   5-Methylthio-5-deoxy-D-ribose 1-phosphate ⇌ 5-Methylthio-5-deoxy-D-ribulose 1-phosphate  (cytosol)

29. 5-Methylthio-5-deoxy-D-ribulose 1-phosphate dehydratase, EC 4.2.1.109
   5-Methylthio-5-deoxy-D-ribulose 1-phosphate → H2O + 2,3-diketo-5-methylthio-1-phosphopentane  (cytosol)

30. 2,3-diketo-5-methylthio-1-phosphopentane degradation reaction
   3 H2O + 2 Nicotinamide adenine dinucleotide + 2,3-diketo-5-methylthio-1-phosphopentane → Formate + 4 H+ + 2 Nicotinamide adenine dinucleotide - reduced + Phosphate + 2-keto-4-methylthiobutyrate  (cytosol)

31. Glutathionylspermidine synthetase, EC 6.3.1.8, 6.3.1.9
   ATP + Reduced glutathione + Spermidine → ADP + Glutathionylspermidine + H+ + Phosphate  (cytosol)
   Genes: WP_077115865.1

32. Glutathionylspermidine amidase, EC 3.5.1.-, 3.5.1.78
   Glutathionylspermidine + H2O → Reduced glutathione + Spermidine  (cytosol)
   Genes: WP_077115865.1

33. Ornithine cyclodeaminase, EC 4.3.1.12
   Ornithine → Ammonium + L-Proline  (cytosol)
   Genes: WP_077117017.1

34. Ornithine Decarboxylase, EC 4.1.1.17
   H+ + Ornithine → CO2 + Putrescine  (cytosol)
   Genes: WP_077117926.1 or WP_081513759.1

35. Adenosylmethionine decarboxylase, EC 4.1.1.50
   S-Adenosyl-L-methionine + H+ → S-Adenosylmethioninamine + CO2  (cytosol)
   Genes: WP_077117928.1

36. Carbamoyl-phosphate synthase (glutamine-hydrolysing), EC 6.3.5.5
   2 ATP + L-Glutamine + H2O + Bicarbonate → 2 ADP + Carbamoyl phosphate + L-Glutamate + 2 H+ + Phosphate  (cytosol)
   Genes: WP_077115082.1 or WP_077115083.1

Genes: WP_077118040.1, WP_081512250.1, WP_081514789.1, WP_081515039.1, WP_077121743.1, WP_077117993.1, WP_077121745.1, WP_077117541.1, WP_077121741.1, WP_077117928.1, WP_077115201.1, WP_077121747.1, WP_077117413.1, WP_081513759.1, WP_081514845.1, WP_077121731.1, WP_077121733.1, WP_077115082.1, WP_077115083.1, WP_077120669.1, WP_077120663.1, WP_077115865.1, WP_077114490.1, WP_077121739.1, WP_077117017.1, WP_077117926.1, WP_081513192.1, WP_077119519.1, WP_081512601.1, WP_081513757.1, WP_081514663.1, WP_077114908.1, WP_077115323.1, WP_081514595.1, WP_081514944.1, WP_081515000.1, WP_081514557.1

Subsystem: Arginine and proline metabolism